A KEGG organism pathway
Organism: Lentisphaerota bacterium zth2 (Prokaryotes > Bacteria > Lentisphaerota > unclassified Lentisphaerota)
The steps and any description are KEGG's general ones. This genome's genes are matched to them by orthology.
Only part of this genome's gene assignments is listed here.

Genes
  dnaE (JYG24_02330): DNA polymerase III subunit alpha [K02337; EC 2.7.7.7]
  dnaN (JYG24_08945): DNA polymerase III subunit beta [K02338; EC 2.7.7.7]
  holA (JYG24_09155): DNA polymerase III subunit delta [K02340; EC 2.7.7.7]
  dnaX (JYG24_04655): DNA polymerase III subunit gamma/tau [K02343; EC 2.7.7.7]
  ssb (JYG24_07990): single-strand DNA-binding protein [K03111]
  mutS (JYG24_02005): DNA mismatch repair protein MutS [K03555]
  mutL (JYG24_07695): DNA mismatch repair protein MutL [K03572]
  xseA (JYG24_00290): exodeoxyribonuclease VII large subunit [K03601; EC 3.1.11.6]
  xseB (JYG24_12845): exodeoxyribonuclease VII small subunit [K03602; EC 3.1.11.6]
  recJ (JYG24_04175): single-stranded-DNA-specific exonuclease [K07462; EC 3.1.-.-]

Name of this pathway: Mismatch repair - Lentisphaerota bacterium zth2
KEGG pathway lbv03430
Class: Genetic Information Processing > Replication and repair
